One subsystem of EMBL GEMs Roseovarius albus CECT 7450, a genome-scale metabolic model of Roseovarius albus CECT 7450: 13 reactions and 10 genes.
The model file names no subsystems; reactions are grouped by the subsystem or pathway that their identifiers have in BiGG, VMH, KEGG or MetaCyc, so a group may be only a fragment of its pathway.

1. Sedoheptulose 1,7-bisphosphate D-glyceraldehyde-3-phosphate-lyase, EC 4.1.2.13
   Sedoheptulose 1,7-bisphosphate ⇌ Dihydroxyacetone phosphate + D-Erythrose 4-phosphate  (cytosol)
   Genes: WP_085803694.1

2. Transaldolase, EC 2.2.1.2
   Glyceraldehyde 3-phosphate + Sedoheptulose 7-phosphate ⇌ D-Erythrose 4-phosphate + D-Fructose 6-phosphate  (cytosol)
   Genes: WP_085805014.1

3. Transketolase, EC 2.2.1.1
   D-Erythrose 4-phosphate + D-Xylulose 5-phosphate ⇌ D-Fructose 6-phosphate + Glyceraldehyde 3-phosphate  (cytosol)
   Genes: WP_085805838.1

4. Transketolase, EC 2.2.1.1
   Alpha-D-Ribose 5-phosphate + D-Xylulose 5-phosphate ⇌ Glyceraldehyde 3-phosphate + Sedoheptulose 7-phosphate  (cytosol)
   Genes: WP_085805838.1

5. Glucose 6-phosphate dehydrogenase, EC 1.1.1.49
   D-Glucose 6-phosphate + NADP+ ⇌ 6-phospho-D-glucono-1,5-lactone + H+ + NADPH  (cytosol)
   Genes: WP_085805812.1

6. 6-phosphogluconolactonase, EC 3.1.1.31
   6-phospho-D-glucono-1,5-lactone + H2O → 6-Phospho-D-gluconate + H+  (cytosol)
   Genes: WP_085805813.1

7. 6-phosphogluconate dehydratase, EC 4.2.1.12
   6-Phospho-D-gluconate → 2-Dehydro-3-deoxy-D-gluconate 6-phosphate + H2O  (cytosol)
   Genes: WP_085806468.1

8. 2-dehydro-3-deoxy-phosphogluconate aldolase, EC 4.1.2.55
   2-Dehydro-3-deoxy-D-gluconate 6-phosphate → Glyceraldehyde 3-phosphate + Pyruvate  (cytosol)

9. Phosphogluconate dehydrogenase, EC 1.1.1.44
   6-Phospho-D-gluconate + NADP+ → CO2 + NADPH + D-Ribulose 5-phosphate  (cytosol)
   Genes: WP_085804530.1

10. Ribulose 5-phosphate 3-epimerase, EC 5.1.3.1
   D-Ribulose 5-phosphate ⇌ D-Xylulose 5-phosphate  (cytosol)
   Genes: WP_085805581.1

11. Ribose-5-phosphate isomerase, EC 5.3.1.6
   Alpha-D-Ribose 5-phosphate ⇌ D-Ribulose 5-phosphate  (cytosol)
   Genes: WP_085805448.1

12. Glucose 6 phosphate isomerase, EC 5.3.1.9
   D-Glucose 6-phosphate ⇌ Beta D glucose 6 phosphate  (cytosol)
   Genes: WP_085805814.1

13. Beta-D-Glucose-6-phosphate NADP+ 1-oxoreductase, EC 1.1.1.49
   NADP+ + Beta D glucose 6 phosphate → 6-phospho-D-glucono-1,5-lactone + H+ + NADPH  (cytosol)
   Genes: WP_085805812.1

Genes: WP_085806468.1, WP_085803694.1, WP_085805812.1, WP_085805814.1, WP_085804530.1, WP_085805813.1, WP_085805581.1, WP_085805448.1, WP_085805014.1, WP_085805838.1

Subsystem: Pentose phosphate pathway